Ubiquinone biosynthesis in Candidatus Planktophila lacus

Genome GCF_002287925.1 (Actinomycetota); 3 of 9 orthologous groups present.

- UbiA, 4-hydroxybenzoate polyprenyltransferase (COG0382; EC 2.5.1.39): A1s21148_RS02570 (WP_095670916.1, 216 aa)
- AarF, Probable protein kinase of UbiI (COG0661): A1s21148_RS01040 (WP_095670650.1, 446 aa)
- UbiG, 2-polyprenyl-6-hydroxyphenol methylase (COG2227; EC 2.1.1.222): A1s21148_RS00275 (WP_095670509.1, 226 aa)
Not found in this genome: UbiC (COG3161), UbiD (COG0043), UbiX (COG0163), UbiH (COG0654), COQ7 (COG2941), COQ4 (COG5031)
